Phenylalanine metabolism - Caproicibacterium argilliputei
KEGG pathway carl00360
Organism: Caproicibacterium argilliputei (Prokaryotes > Bacteria > Clostridia > Caproicibacterium)
Derived from the reference map by orthology, which does not show that the pathway is active here.
Only part of this genome's gene assignments is listed here.
Class: Metabolism > Amino acid metabolism

[Reactions]
(3S)-3-Hydroxyadipyl-CoA => 3-Oxoadipyl-CoA. (3S)-3-Hydroxyadipyl-CoA + NAD+ <=> 3-Oxoadipyl-CoA + NADH + H+ (R06941, EC 1.1.1.157). Catalysed by 3-hydroxybutyryl-CoA dehydrogenase: PXC00_04675.
Phenylpyruvate <=> L-Phenylalanine. L-Phenylalanine + 2-Oxoglutarate <=> Phenylpyruvate + L-Glutamate (R00694, EC 2.6.1.9). Catalysed by histidinol-phosphate aminotransferase: PXC00_06910, PXC00_11110.
Phenethylamine <=> Phenylacetaldehyde. Phenethylamine + Oxygen + H2O <=> Phenylacetaldehyde + Ammonia + Hydrogen peroxide (R02613, EC 1.4.3.4). Catalysed by monoamine oxidase: PXC00_07970.
